Pathway: RNA degradation - Porphyrobacter sp. LM 6
KEGG pathway porl03018
Organism: Porphyrobacter sp. LM 6 (Prokaryotes > Bacteria > Alphaproteobacteria > Porphyrobacter)
Derived from the reference map by orthology, which does not show that the pathway is active here.
Class: Genetic Information Processing > Folding, sorting and degradation

The correct processing, quality control and turnover of cellular RNA molecules are critical to many aspects in the expression of genetic information. In eukaryotes, two major pathways of mRNA decay exist and both pathways are initiated by poly(A) shortening of the mRNA. In the 5' to 3' pathway, this is followed by decapping which then permits the 5' to 3' exonucleolytic degradation of transcripts. In the 3' to 5' pathway, the exosome, a large multisubunit complex, plays a key role. The exosome exists in archaeal cells, too. In bacteria, endoribonuclease E, a key enzyme involved in RNA decay and processing, organizes a protein complex called degradosome. RNase E or R interacts with the phosphate-dependent exoribonuclease polynucleotide phosphorylase, DEAD-box helicases, and additional factors in the RNA-degrading complex.

[Genes]
- BG023_112098: putative (di)nucleoside polyphosphate hydrolase [K08311; EC 3.6.1.-]
- BG023_112047: RNAse E [K08300; EC 3.1.26.12]
- BG023_111869: enolase [K01689; EC 4.2.1.11]
- BG023_112597: polyribonucleotide nucleotidyltransferase [K00962; EC 2.7.7.8]
- BG023_111691: ATP-dependent RNA helicase RhlE [K11927; EC 5.6.2.7]
- BG023_111943: RNAse R [K12573; EC 3.1.13.1]
- BG023_111173: ATP-dependent RNA helicase DeaD [K05592; EC 5.6.2.7]
- BG023_1121: ATP-dependent DNA helicase RecQ [K03654; EC 5.6.2.4]
- BG023_11430: transcription termination factor Rho [K03628]
- BG023_112014: ribonuclease J [K12574; EC 3.1.-.-]
- BG023_111932: molecular chaperone DnaK [K04043]
- BG023_11121: chaperonin GroEL [K04077; EC 5.6.1.7]
- BG023_111961: RNA-binding protein Hfq [K03666]
- BG023_112641: polyphosphate kinase [K00937; EC 2.7.4.1]
- BG023_11587: transcriptional regulator [K22468; EC 2.7.4.34]
- BG023_111369: poly(A) polymerase [K00970; EC 2.7.7.19]
